Regulon: L484_025107 targets
Species: Morus notabilis
Database: PlantRegMap
Method: promoter scan with the factor's binding motif, no further support

Genes with the motif in their promoter (349):
L484_000057, L484_000129, L484_000226, L484_000285, L484_000599, L484_000602, L484_000750, L484_000849, L484_001004, L484_001023, L484_001087, L484_001190, L484_001194, L484_001270, L484_001405, L484_001461, L484_001670, L484_001711, L484_001877, L484_001977, L484_002105, L484_002107, L484_002150, L484_002312, L484_002328,
L484_002392, L484_002394, L484_002396, L484_002461, L484_002825, L484_002835, L484_002855, L484_002860, L484_002996, L484_003034, L484_003059, L484_003062, L484_003083, L484_003138, L484_003232, L484_003275, L484_003276, L484_003385, L484_003457, L484_003472, L484_003537, L484_003556, L484_003595, L484_003627, L484_003659,
L484_003853, L484_003877, L484_003884, L484_004035, L484_004071, L484_004764, L484_004844, L484_004996, L484_005034, L484_005042, L484_005180, L484_005264, L484_005284, L484_005295, L484_005385, L484_005396, L484_005410, L484_005447, L484_005471, L484_005489, L484_005650, L484_005689, L484_005738, L484_005846, L484_005959,
L484_006116, L484_006144, L484_006167, L484_006177, L484_006263, L484_006338, L484_006351, L484_006359, L484_006459, L484_006472, L484_006503, L484_006511, L484_006605, L484_006695, L484_006742, L484_007046, L484_007161, L484_007264, L484_007342, L484_007530, L484_007548, L484_007555, L484_007571, L484_007642, L484_007663,
L484_007674, L484_007759, L484_007812, L484_007916, L484_007937, L484_008182, L484_008265, L484_008351, L484_008546, L484_008562, L484_008589, L484_008638, L484_008771, L484_008915, L484_009017, L484_009104, L484_009120, L484_009273, L484_009341, L484_009421, L484_009467, L484_009468, L484_009494, L484_009509, L484_009610,
L484_009862, L484_009886, L484_009891, L484_010102, L484_010193, L484_010251, L484_010296, L484_010514, L484_010524, L484_010585, L484_010638, L484_010664, L484_010691, L484_010834, L484_010923, L484_011037, L484_011111, L484_011166, L484_011167, L484_011180, L484_011312, L484_011443, L484_011509, L484_011654, L484_011671,
L484_011814, L484_011815, L484_011972, L484_011994, L484_012090, L484_012270, L484_012295, L484_012300, L484_012315, L484_012576, L484_012909, L484_012943, L484_013137, L484_013176, L484_013206, L484_013361, L484_013484, L484_013597, L484_013944, L484_014058, L484_014082, L484_014083, L484_014138, L484_014230, L484_014291,
L484_014322, L484_014540, L484_014600, L484_014868, L484_014925, L484_014970, L484_015205, L484_015229, L484_015325, L484_015365, L484_015452, L484_015514, L484_015565, L484_015606, L484_015627, L484_015662, L484_015715, L484_015811, L484_016144, L484_016184, L484_016206, L484_016215, L484_016692, L484_016699, L484_016721,
L484_016751, L484_016778, L484_017027, L484_017225, L484_017245, L484_017335, L484_017391, L484_017445, L484_017460, L484_017643, L484_017707, L484_017717, L484_017741, L484_017961, L484_017965, L484_018056, L484_018236, L484_018286, L484_018297, L484_018320, L484_018346, L484_018506, L484_018537, L484_018654, L484_018656,
L484_018688, L484_018697, L484_018747, L484_018820, L484_018896, L484_018926, L484_019107, L484_019235, L484_019236, L484_019307, L484_019366, L484_019383, L484_019523, L484_019530, L484_019545, L484_019585, L484_019633, L484_019647, L484_019796, L484_019879, L484_019920, L484_019955, L484_020079, L484_020103, L484_020168,
L484_020253, L484_020327, L484_020512, L484_020569, L484_020680, L484_020748, L484_020780, L484_021027, L484_021073, L484_021254, L484_021300, L484_021514, L484_021557, L484_021628, L484_021651, L484_021704, L484_021811, L484_021935, L484_021948, L484_022079, L484_022231, L484_022528, L484_022776, L484_022826, L484_023150,
L484_023262, L484_023350, L484_023538, L484_023586, L484_023718, L484_023848, L484_023959, L484_024001, L484_024079, L484_024080, L484_024081, L484_024103, L484_024105, L484_024292, L484_024391, L484_024533, L484_024537, L484_024539, L484_024947, L484_025180, L484_025221, L484_025283, L484_025308, L484_025317, L484_025426,
L484_025558, L484_025573, L484_025625, L484_025675, L484_025679, L484_025735, L484_025942, L484_025959, L484_025992, L484_026110, L484_026242, L484_026294, L484_026407, L484_026529, L484_026666, L484_026679, L484_026683, L484_026694, L484_026756, L484_026790, L484_026819, L484_026846, L484_026855, L484_026857, L484_026882,
L484_026898, L484_026900, L484_027001, L484_027074, L484_027128, L484_027133, L484_027139, L484_027171, L484_027193, L484_027242, L484_027244, L484_027351, L484_027371, L484_027426, L484_027439, L484_027631, L484_027703, L484_027709, L484_027710, L484_027730, L484_027839, L484_027852, L484_028049, Major
